Organism: Capsicum annuum. Proteins placed by automatic annotation (unreviewed entries).

Other members. Genes: PSC1 (Q9ATN5), PSC2 (Q9ATN6), SC2 (Q9SDN9), T459_31971 (A0A1U8DWA9), T459_31964 (A0A1U8E7L6), T459_30077 (A0A1U8EYH7), T459_29603 (A0A1U8EZ14), T459_29614 (A0A1U8F7S8), T459_33355 (A0A1U8G4A2), T459_33611 (A0A1U8HFR8), T459_35649 (A0A2G2WGH1), T459_35185 (A0A2G2XTW4), T459_33354 (A0A2G2XZ67), T459_32325 (A0A2G2Y207), T459_31965 (A0A2G2Y2W9), T459_31962 (A0A2G2Y2Z9), T459_31963 (A0A2G2Y308), T459_31833 (A0A2G2Y3G0), T459_31829 (A0A2G2Y3H9), T459_31831 (A0A2G2Y3J1), T459_31825 (A0A2G2Y3J5), T459_31827 (A0A2G2Y3K4), T459_29618 (A0A2G2Y600), T459_29605 (A0A2G2Y616), T459_29841 (A0A2G2Y6L7), T459_30088 (A0A2G2Y7C3), T459_30066 (A0A2G2Y7V1), T459_30363 (A0A2G2Y870), T459_25040 (A0A2G2YJL4), T459_24073 (A0A2G2YU43), T459_24121 (A0A2G2YUB5), T459_24127 (A0A2G2YUC0), T459_24076 (A0A2G2YUI5), T459_21516 (A0A2G2YWX5), T459_22170 (A0A2G2YYT6), T459_19002 (A0A2G2Z0E1), T459_19938 (A0A2G2Z343), T459_19936 (A0A2G2Z380), T459_21037 (A0A2G2Z6M1), T459_16864 (A0A2G2Z9X8), T459_16880 (A0A2G2ZA12), T459_18509 (A0A2G2ZEM8), T459_09352 (A0A2G2ZZ49), T459_09514 (A0A2G2ZZM4), T459_04880 (A0A2G3A698), T459_05725 (A0A2G3A8P6), T459_05726 (A0A2G3A8V6)

Pathway: terpenoid biosynthesis (secondary metabolite biosynthesis) in Capsicum annuum.
